Organism: Oryza longistaminata

Inferred computationally, by protein orthology, from the curated rice pathway; names of forms and residue numbers follow that pathway's proteins.

Steps, following the curated links (steps without a link are placed after those that make their inputs):

Step 1. 4-coumaroyl-CoA+shikimate+coumaroyl-CoA->4-coumaroylshikimate+coenzyme A
Inputs: 4-coumaroyl-CoA + SKM + coumaroyl-CoA
Outputs: 4-coumaroylshikimate + CoA-SH
Compartment: cytosol
Enzyme or catalyst: KN539015.1_FG002, acyltransferase activity, transferring groups other than amino-acyl groups (EC 2.3.1)
Where:
  SKM = shikimic acid
  4-coumaroylshikimate = 4-coumaroylshikimic acid
  CoA-SH = coenzyme A(4-)
Leads to: step 2

Step 2. 4-coumaroylshikimate+NADPH+O2->caffeoylshikimate+NADP++H2O
Inputs: 4-coumaroylshikimate + NADPH + H+ + O2
Outputs: caffeoylshikimate + NADP+ + H2O
Compartment: cytosol
Enzyme or catalyst: KN538687.1_FG132, monooxygenase activity
Leads to: step 3

Step 3. caffeoylshikimate+coenzyme A->caffeoyl-CoA+shikimate
Inputs: caffeoylshikimate + CoA-SH
Outputs: caffeoyl-CoA + SKM
Compartment: cytosol
Enzyme or catalyst: KN539015.1_FG002, acyltransferase activity, transferring groups other than amino-acyl groups (EC 2.3.1)

Step 4. 4-coumaroyl-CoA+quinate+coumaroyl-CoA->4-coumaroylquinate+coenzyme A
Inputs: 4-coumaroyl-CoA + quinate + coumaroyl-CoA
Outputs: 4-coumaroylquinate + CoA-SH
Compartment: cytosol
Enzyme or catalyst: KN539015.1_FG002, acyltransferase activity, transferring groups other than amino-acyl groups (EC 2.3.1)
Where:
  quinate = (-)-quinic acid
Leads to: step 5

Step 5. 4-coumaroylquinate+NADPH+O2->caffeoylquinate+NADP++H2O
Inputs: 4-coumaroylquinate + NADPH + H+ + O2
Outputs: caffeoylquinate + NADP+ + H2O
Compartment: cytosol
Enzyme or catalyst: KN538687.1_FG132, monooxygenase activity
Leads to: step 6

Step 6. caffeoylquinate+coenzyme A->caffeoyl-CoA+quinate
Inputs: caffeoylquinate + CoA-SH
Outputs: caffeoyl-CoA + quinate
Compartment: cytosol
Enzyme or catalyst: KN539015.1_FG002, acyltransferase activity, transferring groups other than amino-acyl groups (EC 2.3.1)

Step 7. 4-coumaroyl-CoA+coumaroyl-CoA+NADPH->coumaraldehyde+NADP++coenzyme A
Inputs: 4-coumaroyl-CoA + coumaroyl-CoA + NADPH + H+
Outputs: coumaraldehyde + NADP+ + CoA-SH
Compartment: cytosol
Enzyme or catalyst: cinnamoyl-CoA reductase, cinnamoyl-CoA reductase (NADP+) activity (EC 1.2.1.44)
Where:
  cinnamoyl-CoA reductase = any of KN538705.1_FG047, KN538924.1_FG020
Leads to: step 8

Step 8. coumaraldehyde+NADPH->coumaryl-alcohol+NADP+
Inputs: coumaraldehyde + NADPH + H+
Outputs: coumaryl-alcohol + NADP+
Compartment: cytosol

Step 9. feruloyl-CoA+NADPH->coniferyl aldehyde+NADP++coenzyme A
Inputs: feruloyl-CoA + NADPH
Outputs: coniferyl aldehyde + NADP+ + CoA-SH
Compartment: cytosol
Enzyme or catalyst: cinnamoyl-CoA reductase, cinnamoyl-CoA reductase (NADP+) activity (EC 1.2.1.44)
Where:
  feruloyl-CoA = trans-feruloyl-CoA
Leads to: step 10

Step 10. coniferyl aldehyde+NADPH->coniferyl alcohol+NADP+
Inputs: coniferyl aldehyde + NADPH + H+
Outputs: coniferyl alcohol + NADP+
Compartment: cytosol
Enzyme or catalyst: KN539031.1_FG017, cinnamyl-alcohol dehydrogenase activity (EC 1.1.1.195)
Where:
  coniferyl alcohol = coniferol

Step 11. sinapaldehyde+NADPH->sinapyl-alcohol+NADP+
Inputs: sinapaldehyde + NADPH + H+
Outputs: sinapyl-alcohol + NADP+
Compartment: cytosol
Enzyme or catalyst: KN539031.1_FG017, cinnamyl-alcohol dehydrogenase activity (EC 1.1.1.195)
Where:
  sinapaldehyde = (E)-sinapaldehyde

Genes (5): KN538687.1_FG132, KN538705.1_FG047, KN538924.1_FG020, KN539015.1_FG002, KN539031.1_FG017

Name of the pathway: Phenylpropanoid biosynthesis
Plant Reactome R-OLO-1119316; GO: phenylpropanoid biosynthetic process (GO:0009699)

Parent pathway: Secondary metabolism